Cell cycle organisation > mitosis and meiosis > sister chromatid separation > cohesin establishment > cohesin cofactor (PDS5)
Oryza sativa ssp. indica, MapMan bin assignment (PLAZA 5.0)

Identifier: 13.3.4.3.2
Parent bin: Cell cycle organisation > mitosis and meiosis > sister chromatid separation > cohesin establishment

Genes assigned to this bin (5):
- OsR498G0408115100.01
- OsR498G0408843400.01
- OsR498G0612158600.01
- OsR498G0204292000.01
- OsR498G0102411000.01
